Ubiquinone biosynthesis in Roseinatronobacter monicus

Class: Cofactor biosynthesis. Proteins placed by automatic annotation (unreviewed entries).

Member: 4-hydroxybenzoate polyprenyltransferase (EC 2.5.1.39). Genes: ubiA (BD293_2911, A0A543KGQ8)
  all-trans-octaprenyl diphosphate + 4-hydroxybenzoate = 4-hydroxy-3-(all-trans-octaprenyl)benzoate + diphosphate [RHEA:27782]
Member: 2-methoxy-6-polyprenyl-1,4-benzoquinol methylase (EC 2.1.1.201); demethylmenaquinone methyltransferase (EC 2.1.1.163). Genes: ubiE (BD293_3678, A0A543KIS7)
  a 2-methoxy-6-(all-trans-polyprenyl)benzene-1,4-diol + S-adenosyl-L-methionine = a 5-methoxy-2-methyl-3-(all-trans-polyprenyl)benzene-1,4-diol + S-adenosyl-L-homocysteine + H(+) [RHEA:28286]
  a 2-demethylmenaquinol + S-adenosyl-L-methionine = a menaquinol + S-adenosyl-L-homocysteine + H(+) [RHEA:42640]
Member: 3-demethylubiquinol 3-O-methyltransferase (EC 2.1.1.64); 2-polyprenyl-6-hydroxyphenol methylase (EC 2.1.1.222). Genes: ubiG (BD293_3687, A0A543KIW1)
  a 3-demethylubiquinol + S-adenosyl-L-methionine = a ubiquinol + S-adenosyl-L-homocysteine + H(+) [RHEA:44380]
  a 3-(all-trans-polyprenyl)benzene-1,2-diol + S-adenosyl-L-methionine = a 2-methoxy-6-(all-trans-polyprenyl)phenol + S-adenosyl-L-homocysteine + H(+) [RHEA:31411]
Other members. Genes: BD293_1958 (A0A543KE12), BD293_3382 (A0A543KI42), BD293_3679 (A0A543KIU1)
